# Protein translocation > nucleus > nucleocytoplasmic transport > nuclear pore complex (NPC) > central subcomplex

Organism: Allium sativum
Source: MapMan bin assignment (PLAZA 5.0)

Protein translocation > nucleus > nucleocytoplasmic transport > nuclear pore complex (NPC) > central subcomplex > nucleoporin (NUP98) (2):
- Asa7G05144
- Asa0G00519

Protein translocation > nucleus > nucleocytoplasmic transport > nuclear pore complex (NPC) > central subcomplex > nucleoporin (NUP62) (3):
- Asa3G01178
- Asa3G03294
- Asa6G06478

Protein translocation > nucleus > nucleocytoplasmic transport > nuclear pore complex (NPC) > central subcomplex > nucleoporin (NUP58) (1):
- Asa0G02862

Protein translocation > nucleus > nucleocytoplasmic transport > nuclear pore complex (NPC) > central subcomplex > nucleoporin (NUP54) (1):
Asa4G06019

Protein translocation > nucleus > nucleocytoplasmic transport > nuclear pore complex (NPC) > central subcomplex > nucleoporin (NUP35) (1):
- Asa7G01242

Identifier: 23.5.1.1.6
Parent bin: Protein translocation > nucleus > nucleocytoplasmic transport > nuclear pore complex (NPC)
Child terms with annotated genes: Protein translocation > nucleus > nucleocytoplasmic transport > nuclear pore complex (NPC) > central subcomplex > nucleoporin (NUP98) (2); Protein translocation > nucleus > nucleocytoplasmic transport > nuclear pore complex (NPC) > central subcomplex > nucleoporin (NUP62) (3); Protein translocation > nucleus > nucleocytoplasmic transport > nuclear pore complex (NPC) > central subcomplex > nucleoporin (NUP58) (1); Protein translocation > nucleus > nucleocytoplasmic transport > nuclear pore complex (NPC) > central subcomplex > nucleoporin (NUP54) (1); Protein translocation > nucleus > nucleocytoplasmic transport > nuclear pore complex (NPC) > central subcomplex > nucleoporin (NUP35) (1)
